# Amino acid metabolism > aspartate group amino acid biosynthesis > aspartate-derived amino acids > methionine > transsulfuration pathway > cystathionine beta-lyase

Organism: Oryza sativa Japonica Group
Source: MapMan bin assignment (MapMan store resource 541)

Genes assigned to this bin (1):
- LOC4340283 (cystathionine beta-lyase, chloroplastic)

Identifier: 4.2.2.6.1.2
Parent bin: Amino acid metabolism > aspartate group amino acid biosynthesis > aspartate-derived amino acids > methionine > transsulfuration pathway
